NAD Metabolism in Halocynthiibacter namhaensis RA2 3
Subsystem of EMBL GEMs Halocynthiibacter namhaensis RA2 3, a genome-scale metabolic model of Halocynthiibacter namhaensis RA2 3. It holds 5 reactions and 3 genes.
The model file names no subsystems; reactions are grouped by the subsystem or pathway that their identifiers have in BiGG, VMH, KEGG or MetaCyc, so a group may be only a fragment of its pathway.

1. Nicotinate-mononucleotide adenylyltransferase, EC 6.3.5.1
   ATP + Deamino-NAD+ + L-Glutamine + H2O → AMP + L-Glutamate + H+ + NAD+ + Diphosphate  (cytosol)
   Genes: WP_039016947.1

2. Nicotinamide ribonucleotide phosphohydrolase, EC 3.1.3.5
   H2O + NMN → Phosphate + N Ribosylnicotinamide C11H15N2O5  (cytosol)
   Genes: WP_039018968.1

3. Purine nucleoside phosphorylase, EC 2.4.2.1
   Phosphate + N Ribosylnicotinamide C11H15N2O5 ⇌ H+ + Nicotinamide + Alpha-D-Ribose 1-phosphate  (cytosol)
   Genes: WP_082005696.1

4. Nucleotide phosphatase, EC 2.4.2.1
   H+ + Nicotinate + Alpha-D-Ribose 1-phosphate → Phosphate + Nicotinate D-ribonucleoside  (cytosol)

5. Nicotinate D-ribonucleotide synthase (ATP), EC 2.7.1.173
   ATP + Nicotinate D-ribonucleoside → ADP + H+ + Nicotinate D-ribonucleotide  (cytosol)
   Genes: WP_039018968.1

Genes: WP_039016947.1, WP_039018968.1, WP_082005696.1